# Efferocytosis - Marivita sp. tig00000067
KEGG pathway matg04148
Organism: Marivita sp. tig00000067 (Prokaryotes > Bacteria > Alphaproteobacteria > Marivita)
Projected from a reference pathway through KEGG orthologs, so not all of it need apply to this organism.
Class: Cellular Processes > Transport and catabolism

Genes:
- rocF (ACMVPR_06910): (GenBank) arginase [K01476; EC 3.5.3.1]
- ACMVPR_01520: type III PLP-dependent enzyme [K01581; EC 4.1.1.17]
- ACMVPR_20590: type III PLP-dependent enzyme [K01581; EC 4.1.1.17]
- petA (ACMVPR_14715): (GenBank) ubiquinol-cytochrome c reductase iron-sulfur subunit [K00411; EC 7.1.1.8]
